Organism: Larkinella arboricola. Proteins placed by automatic annotation (unreviewed entries).

Sub-pathway: ADP-L-glycero-beta-D-manno-heptose from D-glycero-beta-D-manno-heptose 7-phosphate
Step 4 of 4: ADP-glyceromanno-heptose 6-epimerase (EC 5.1.3.20). Genes: hldD (LX87_01541, A0A327X0G1)
  ADP-D-glycero-beta-D-manno-heptose = ADP-L-glycero-beta-D-manno-heptose [RHEA:17577]

Pathway: ADP-L-glycero-beta-D-manno-heptose biosynthesis (nucleotide-sugar biosynthesis) in Larkinella arboricola.
